Pathway: Monobactam biosynthesis - Lodderomyces beijingensis
KEGG pathway lbg00261
Organism: Lodderomyces beijingensis (Eukaryotes > Fungi > Ascomycetes > Pichiomycetes)
Derived from the reference map by orthology, which does not show that the pathway is active here.
Class: Metabolism > Biosynthesis of other secondary metabolites

Monobactams are beta-lactam antibiotics containing a monocyclic beta-lactam nucleus, which is structurally different from penicillin and cephalosporin core structures with another fused ring. This diagram shows biosynthesis of nocardicin A, a naturally occurring monobactam, via the pentapeptide formed by condensation of L-4-hydroxyphenylglycine (L-pHPG), L-arginine and L-serine. Other naturally occurring monobactams are also shown but the biosynthetic pathway is not yet fully characterized. Sulfazecin and other 3-aminomonobactamic acid derivatives are derived from serine or threonine, and tabtoxinine-beta-lactam is a phytotoxin. Aztreonam, a synthetic monobactam originally isolated as SQ 26,180 from Chromobacterium violaceum, is the first clinically used monobactam.

## Reactions
  L-Aspartate => 4-Phospho-L-aspartate. ATP + L-Aspartate <=> ADP + 4-Phospho-L-aspartate (R00480, EC 2.7.2.4). Catalysed by aspartate kinase: HOM3 (92209205).
  Sulfate => Adenylyl sulfate. ATP + Sulfate <=> Diphosphate + Adenylyl sulfate (R00529, EC 2.7.7.4). Catalysed by sulfate adenylyltransferase: MET3 (92206637).

## Other genes on the map
  HOM2 (92205561): (RefSeq) uncharacterized protein [K00133; EC 1.2.1.11]
